5-methoxycarbonylmethyl-2-thiouridine-tRNA biosynthesis in Gopherus evgoodei

Class: tRNA modification. Proteins placed by automatic annotation (unreviewed entries).

Member: molybdopterin synthase sulfurtransferase (EC 2.8.1.11); molybdopterin-synthase adenylyltransferase (EC 2.7.7.80). Genes: MOCS3 (A0A8C4W042)
  [molybdopterin-synthase sulfur-carrier protein]-C-terminal Gly-Gly-AMP + S-sulfanyl-L-cysteinyl-[cysteine desulfurase] + AH2 = [molybdopterin-synthase sulfur-carrier protein]-C-terminal-Gly-aminoethanethioate + L-cysteinyl-[cysteine desulfurase] + A + AMP + 2 H(+) [RHEA:48612]
  [molybdopterin-synthase sulfur-carrier protein]-C-terminal Gly-Gly + ATP + H(+) = [molybdopterin-synthase sulfur-carrier protein]-C-terminal Gly-Gly-AMP + diphosphate [RHEA:43616]
Member: tRNA carboxymethyluridine synthase (EC 2.3.1.311). Genes: ELP3 (A0A8C4VX12)
  uridine(34) in tRNA + acetyl-CoA + S-adenosyl-L-methionine + H2O = 5-(carboxymethyl)uridine(34) in tRNA + 5'-deoxyadenosine + L-methionine + CoA + 2 H(+) [RHEA:61020]
Other members. Genes: ELP4 (A0A8C4VGQ9), ELP2 (A0A8C4VGZ1), CTU2 (A0A8C4VY78), ELP6 (A0A8C4W6V5), CTU1 (A0A8C4WN80), ELP5 (A0A8C4Y3X2), ELP1 (A0A8C4YMH9), URM1 (A0A8C4YMT1)
